One subsystem of EMBL GEMs Caballeronia glathei DSM 50014, a genome-scale metabolic model of Caballeronia glathei DSM 50014: 3 reactions and 3 genes.
The model file names no subsystems; reactions are grouped by the subsystem or pathway that their identifiers have in BiGG, VMH, KEGG or MetaCyc, so a group may be only a fragment of its pathway.

- D-Fructose 1-phosphate ⇌ Dihydroxyacetone phosphate + D-Glyceraldehyde in the cytosol. D Fructose 1 phosphate D glyceraldehyde 3 phosphate lyase (EC 4.1.2.13), encoded by WP_035940323.1.
- GTP + H+ + D-Mannose 1-phosphate → GDP-D-mannose + Diphosphate in the cytosol. Mannose 1 phosphate guanylyltransferase (EC 2.7.7.13), encoded by WP_075584205.1.
- Nicotinamide adenine dinucleotide + D-Sorbitol → D-Fructose + H+ + Nicotinamide adenine dinucleotide - reduced in the cytosol. D sorbitol dehydrogenase  D fructose producing (EC 1.1.1.15), encoded by WP_035934101.1.

Genes: WP_035940323.1, WP_075584205.1, WP_035934101.1

Subsystem: Fructose and mannose metabolism